Eda2r
Organism: Rattus norvegicus

Ligands in cell-cell communication lists:
1. Eda: listed by ConnectomeDB2025; inferred from the human pair; PMID 11039935, 12270937